Organism: Populus trichocarpa
Source: MapMan bin assignment (PLAZA 5.0)

Alpha-type carbonic anhydrase (8):
LOC18098216, LOC18100131, LOC7463303, LOC7465269, LOC7468921, LOC7473601, LOC7491942, LOC7496119

Beta-type carbonic anhydrase (8):
- LOC18101694 (carbonic anhydrase 2-like)
- LOC7453765 (carbonic anhydrase 2)
- LOC7457737 (carbonic anhydrase 2-like)
- LOC7460782 (carbonic anhydrase 2)
- LOC7468858 (beta carbonic anhydrase 5, chloroplastic)
- LOC7472540 (beta carbonic anhydrase 5, chloroplastic)
- LOC7485034 (beta carbonic anhydrase 5, chloroplastic)
- LOC7496826 (carbonic anhydrase 2)

MapMan bin: Photosynthesis > carbon dioxide-bicarbonate interconversion
Identifier: 1.5
Parent bin: Photosynthesis
Child terms with annotated genes: Photosynthesis > carbon dioxide-bicarbonate interconversion > alpha-type carbonic anhydrase (8); Photosynthesis > carbon dioxide-bicarbonate interconversion > beta-type carbonic anhydrase (8)
